One subsystem of Path2Models BMID000000142292, a genome-scale metabolic model of beta proteobacterium CB: 2 reactions and 3 genes.
The model assigns no subsystems; reactions are grouped by the KEGG pathway of their KEGG reaction, so a group may be only a fragment of its pathway. Arrows are two-way because the pipeline did not curate directions.

1. L-tyrosine:2-oxoglutarate aminotransferase, EC 2.6.1.1, 2.6.1.5, 2.6.1.57, 2.6.1.9
   2-oxoglutarate + L-tyrosine zwitterion <-> 3-(4-hydroxyphenyl)pyruvate + L-glutamate  (intracellular)
   Genes: D521_0107 or D521_1481 or D521_1354

2. L-Tyrosine:oxygen oxidoreductase (deaminating), EC 1.4.3.2
   H(+) + H2O + dioxygen + L-tyrosine zwitterion <-> H(+) + NH4(+) + 3-(4-hydroxyphenyl)pyruvate + hydrogen peroxide  (intracellular)
   Genes: D521_0107 or D521_1354 or D521_1481

Subsystem: Isoquinoline alkaloid biosynthesis